Oxidative Phosphorylation in Photobacterium halotolerans DSM 18316
Subsystem of EMBL GEMs Photobacterium halotolerans DSM 18316, a genome-scale metabolic model of Photobacterium halotolerans DSM 18316. It holds 27 reactions and 39 genes.
The model file names no subsystems; reactions are grouped by the subsystem or pathway that their identifiers have in BiGG, VMH, KEGG or MetaCyc, so a group may be only a fragment of its pathway.

- 2 H+ [cytosol] + 0.5 O2 [cytosol] + Ubiquinol-8 [cytosol] → H2O [cytosol] + Ubiquinone-8 [cytosol] + 2 H+ [extracellular space]. Cytochrome oxidase bd (ubiquinol-8: 2 protons), encoded by WP_027253439.1 and WP_027253440.1.
- 2 H+ [cytosol] + 0.5 O2 [cytosol] + Ubiquinol-8 [cytosol] → H2O [cytosol] + Ubiquinone-8 [cytosol] + 2 H+ [periplasm]. Cytochrome oxidase bd (ubiquinol-8: 2 protons) (periplasm), encoded by (WP_027252535.1 and WP_081669266.1) or (WP_027253439.1 and WP_027253440.1).
- 4 H+ [cytosol] + 0.5 O2 [cytosol] + Ubiquinol-8 [cytosol] → H2O [cytosol] + Ubiquinone-8 [cytosol] + 4 H+ [periplasm]. Cytochrome oxidase bo3 (ubiquinol-8: 4 protons) (periplasm), encoded by WP_027252406.1 and WP_027252408.1 and WP_081669258.1 and WP_081669259.1.
- Formate [cytosol] + 3 H+ [cytosol] + Ubiquinone-8 [cytosol] → CO2 [cytosol] + Ubiquinol-8 [cytosol] + 2 H+ [extracellular space]. Formate dehydrogenase (quinone-8: 2 protons) (EC 1.2.2.1), encoded by WP_036759464.1.
- Glycerol 3-phosphate + Ubiquinone-8 → Dihydroxyacetone phosphate + Ubiquinol-8 in the cytosol. Glycerol-3-phosphate dehydrogenase (ubiquinone-8), encoded by WP_027250520.1.
- Ubiquinone-8 [cytosol] + D-Glucose [extracellular space] + H2O [extracellular space] → Ubiquinol-8 [cytosol] + D-Gluconate [extracellular space] + H+ [extracellular space]. Glucose dehydrogenase (ubiquinone-8 as acceptor), encoded by WP_027252468.1.
- Ubiquinone-8 [cytosol] + D-Glucose [periplasm] + H2O [periplasm] → Ubiquinol-8 [cytosol] + D-Gluconate [periplasm] + H+ [periplasm]. Glucose dehydrogenase (ubiquinone-8 as acceptor) (periplasm), encoded by WP_027252468.1 or WP_051288105.1.
- H+ + Nicotinamide adenine dinucleotide - reduced + Ubiquinone-8 → Nicotinamide adenine dinucleotide + Ubiquinol-8 in the cytosol. NADH dehydrogenase (ubiquinone-8 ), encoded by WP_027253312.1.
- H+ + Nicotinamide adenine dinucleotide phosphate - reduced + Ubiquinone-8 → Nicotinamide adenine dinucleotide phosphate + Ubiquinol-8 in the cytosol. NADPH Quinone Reductase (Ubiquinone-8), encoded by WP_027252613.1.
- Nicotinamide adenine dinucleotide + Nicotinamide adenine dinucleotide phosphate - reduced → Nicotinamide adenine dinucleotide - reduced + Nicotinamide adenine dinucleotide phosphate in the cytosol. NAD transhydrogenase (EC 1.6.1.3), encoded by WP_027251540.1 or (WP_027251302.1 and WP_027251303.1).
- 5 H+ + 3 Nicotinamide adenine dinucleotide - reduced + Nitrite → 2 H2O + 3 Nicotinamide adenine dinucleotide + Ammonium in the cytosol. Nitrite Reductase (NADH) (EC 1.7.1.4), encoded by WP_027250822.1 and WP_051287718.1.
- H+ + Nicotinamide adenine dinucleotide phosphate - reduced + Ubiquinone → Nicotinamide adenine dinucleotide phosphate + Ubiquinol in the cytosol. QRr, encoded by WP_036758396.1.
- Flavin adenine dinucleotide reduced + Ubiquinone-8 → Flavin adenine dinucleotide oxidized + Ubiquinol-8 in the cytosol. Succinate dehyrdogenase, encoded by WP_027252631.1 and WP_027252632.1 and WP_027252633.1 and WP_027252634.1.
- Ubiquinone-8 + Succinate → Fumarate + Ubiquinol-8 in the cytosol. Succinate dehydrogenase (irreversible), encoded by WP_027252631.1 and WP_027252632.1 and WP_027252633.1 and WP_027252634.1.
- Nicotinamide adenine dinucleotide - reduced [cytosol] + Nicotinamide adenine dinucleotide phosphate [cytosol] + 2 H+ [extracellular space] → 2 H+ [cytosol] + Nicotinamide adenine dinucleotide [cytosol] + Nicotinamide adenine dinucleotide phosphate - reduced [cytosol]. NAD(P) transhydrogenase (EC 1.6.1.1), encoded by WP_027251302.1 and WP_027251303.1.
- Nicotinamide adenine dinucleotide - reduced [cytosol] + Nicotinamide adenine dinucleotide phosphate [cytosol] + 2 H+ [periplasm] → 2 H+ [cytosol] + Nicotinamide adenine dinucleotide [cytosol] + Nicotinamide adenine dinucleotide phosphate - reduced [cytosol]. NAD(P) transhydrogenase (periplasm) (EC 1.6.1.1), encoded by WP_027251302.1 and WP_027251303.1.
- H+ + Nicotinamide adenine dinucleotide phosphate - reduced + Oxidized thioredoxin → Nicotinamide adenine dinucleotide phosphate + Reduced thioredoxin in the cytosol. Thioredoxin reductase (NADPH) (EC 1.8.1.9), encoded by WP_027251165.1 or WP_027252763.1 or (WP_027250485.1 and WP_027252763.1) or (WP_027251165.1 and WP_027252763.1).
- 2 H+ [cytosol] + 2 Ferricytochrome c [cytosol] + Ubiquinol [cytosol] → 2 H+ [extracellular space] + 2 Ferrocytochrome c C42H53FeN8O6S2 [cytosol] + Ubiquinone [cytosol]. CYO1a, no gene assigned.
- 0.5 O2 + 2 Ferrocytochrome c C42H53FeN8O6S2 → H2O + 2 Ferricytochrome c in the cytosol. CYO1b, encoded by (WP_027250526.1 and WP_027250527.1 and WP_027250528.1 and WP_027250529.1) or (WP_027252216.1 and WP_027252217.1 and WP_027252218.1 and WP_027252219.1).
- 2 H+ [cytosol] + Ubiquinol-8 [cytosol] + 2 Ferricytochrome c [cytosol] → Ubiquinone-8 [cytosol] + 2 H+ [periplasm] + 2 Ferrocytochrome c C42H53FeN8O6S2 [cytosol]. CYO1 KT, encoded by WP_027253691.1 and WP_027253692.1 and WP_027253693.1.
- 2 H+ [cytosol] + Menaquinol 8 [cytosol] + 0.5 O2 [cytosol] → H2O [cytosol] + Menaquinone 8 [cytosol] + 2 H+ [periplasm]. Cytochrome oxidase bd (menaquinol-8: 2 protons) (periplasm), encoded by WP_027253439.1 and WP_027253440.1.
- H+ + Menaquinone 8 + Nicotinamide adenine dinucleotide - reduced → Menaquinol 8 + Nicotinamide adenine dinucleotide in the cytosol. NADH dehydrogenase (menaquinone-8 & 0 protons), encoded by WP_027253312.1 or WP_027254079.1.
- Menaquinol 8 [cytosol] + H+ [periplasm] + Trimethylamine N-oxide [periplasm] → Menaquinone 8 [cytosol] + H2O [periplasm] + Trimethylamine [periplasm]. Trimethylamine N-oxide reductase (menaquinol 8) (periplasm), no gene assigned.
- H+ + Menaquinone 8 + Nicotinamide adenine dinucleotide phosphate - reduced → Menaquinol 8 + Nicotinamide adenine dinucleotide phosphate in the cytosol. NADPH Quinone Reductase (Menaquinone-8), encoded by WP_027254079.1.
- 2-Demethylmenaquinol 8 [cytosol] + Dimethyl sulfoxide [periplasm] → 2-Demethylmenaquinone 8 [cytosol] + Dimethyl sulfide [periplasm] + H2O [periplasm]. Dimethyl sulfoxide reductase (Demethylmenaquinol 8) (periplasm), no gene assigned.
- 2-Demethylmenaquinone 8 + H+ + Nicotinamide adenine dinucleotide - reduced → 2-Demethylmenaquinol 8 + Nicotinamide adenine dinucleotide in the cytosol. NADH dehydrogenase (demethylmenaquinone-8 & 0 protons), encoded by WP_027253312.1.
- 2-Demethylmenaquinol 8 [cytosol] + Tetrathionate [periplasm] → 2-Demethylmenaquinone 8 [cytosol] + 2 H+ [periplasm] + 2 Thiosulfate [periplasm]. Tetrathionate Dehydrogenase Demethylmenaquinol 8 periplasm, no gene assigned.